EMBL GEMs Amycolatopsis japonica MG417 CF17: Folate Metabolism
Organism: Amycolatopsis japonica MG417 CF17
12 reactions and 13 genes.
The model file names no subsystems; reactions are grouped by the subsystem or pathway that their identifiers have in BiGG, VMH, KEGG or MetaCyc, so a group may be only a fragment of its pathway.

reaction | equation | compartment | EC | gene rule | PMID
Alkaline phosphatase  Dihydroneopterin | 2-Amino-4-hydroxy-6-(erythro-1,2,3-trihydroxypropyl)dihydropteridine triphosphate + 3 H2O → Dihydroneopterin + 2 H+ + 3 Phosphate | cytosol | 3.1.3.1 | AJAP_RS11750 [WP_038510638_1] | -
Glycolaldehyde dehydrogenase | Glycolaldehyde + H2O + NAD+ → Glycolate + 2 H+ + NADH | cytosol | 1.2.1.21 | AJAP_RS18025 [WP_038513184_1] or AJAP_RS21030 [WP_038514403_1] or AJAP_RS23180 [WP_038515201_1] or AJAP_RS28200 [WP_038524020_1] | -
2-amino-4-hydroxy-6-hydroxymethyldihydropteridine diphosphokinase | ATP + 2 Amino 4 hydroxy 6 hydroxymethyl 7 8 dihydropteridine → AMP + H+ + 2 Amino 4 hydroxy 6 hydroxymethyl 7 8 dihydropteridine diphosphate | cytosol | - | folK [WP_038520890_1] | -
Dihydropteroate synthase | 4-Aminobenzoate + 2 Amino 4 hydroxy 6 hydroxymethyl 7 8 dihydropteridine diphosphate → Dihydropteroate + Diphosphate | cytosol | 2.5.1.15 | folP [WP_037335215_1] or WP_051972860.1 | -
Formyltetrahydrofolate deformylase | 10-Formyltetrahydrofolate + H2O → Formate + H+ + 5,6,7,8-Tetrahydrofolate | cytosol | 3.5.1.10 | WP_038520192.1 | -
Formate-tetrahydrofolate ligase | ATP + Formate + 5,6,7,8-Tetrahydrofolate → 10-Formyltetrahydrofolate + ADP + Phosphate | cytosol | 6.3.4.3 | AJAP_RS17990 [WP_038513174_1] | -
Methenyltetrahydrofolate cyclohydrolase | H2O + 5,10-Methenyltetrahydrofolate ⇌ 10-Formyltetrahydrofolate + H+ | cytosol | 3.5.4.9 | AJAP_RS17990 [WP_038513174_1] or AJAP_RS17995 [WP_038513176_1] | -
Glycine Cleavage System | Glycine + NAD+ + 5,6,7,8-Tetrahydrofolate → CO2 + 5,10-Methylenetetrahydrofolate + NADH + Ammonium | cytosol | 2.1.2.10 | gcvH [WP_005150021_1] | -
Methylenetetrahydrofolate dehydrogenase (NADP) | 5,10-Methylenetetrahydrofolate + NADP+ ⇌ 5,10-Methenyltetrahydrofolate + NADPH | cytosol | 1.5.1.5 | AJAP_RS17990 [WP_038513174_1] | -
5,10-methylenetetrahydrofolate reductase (NADH) | 2 H+ + 5,10-Methylenetetrahydrofolate + NADH → 5-Methyltetrahydrofolate + NAD+ | cytosol | 1.5.1.20 | AJAP_RS26915 [WP_038516386_1] | -
5,10-methylenetetrahydrofolate reductase (NADH) | H+ + 5,10-Methylenetetrahydrofolate + NADH → 5-Methyltetrahydrofolate + NAD+ | cytosol | 1.5.1.20 | AJAP_RS26915 [WP_038516386_1] | -
5 10 methylenetetrahydrofolatereductase  NADPH | 2 H+ + 5,10-Methylenetetrahydrofolate + NADPH → 5-Methyltetrahydrofolate + NADP+ | cytosol | 1.5.1.20 | AJAP_RS26915 [WP_038516386_1] | -